L-serine biosynthesis in Marine Group I thaumarchaeote SCGC AAA799-B03

Class: Amino-acid biosynthesis. Proteins placed by automatic annotation (unreviewed entries).

Other members. Genes: AAA799B03_00043 (A0A087S989)
